Pyrimidine synthesis in Corynebacterium jeikeium Cj30184 10
Subsystem of AGORA2 Corynebacterium jeikeium Cj30184 10, a genome-scale metabolic model of Corynebacterium jeikeium Cj30184 10, version 2.01. It holds 9 reactions and 14 genes.

reaction | equation | compartment | EC | gene rule | PMID
CBPS: Carbamoyl-Phosphate Synthase (Glutamine-Hydrolysing) | 2 ATP + L-glutamine + H2O + Bicarbonate -> 2 ADP + Carbamoyl phosphate + L-glutamate + 2 H+ + phosphate | cytosol | 6.3.5.5 | JQ45_RS10720 and JQ45_RS10715 | -
ASPCT: aspartate carbamoyltransferase | L-aspartate + Carbamoyl phosphate -> N-Carbamoyl-L-aspartate + H+ + phosphate | cytosol | 2.1.3.2 | JQ45_RS10730 | -
DHORTS: Dihydroorotase | (S)-dihydroorotate + H2O <-> N-Carbamoyl-L-aspartate + H+ | cytosol | 3.5.2.3 | JQ45_RS10725 | -
CTPS2: CTP Synthase (Glutamine) | ATP + L-glutamine + H2O + UTP -> ADP + CTP + L-glutamate + 2 H+ + phosphate | cytosol | 6.3.4.2 | JQ45_RS10025 | -
DHORD2: dihydoorotic acid dehydrogenase (quinone8) | (S)-dihydroorotate + Ubiquinone-8 -> Orotate + Ubiquinol-8 | cytosol | 1.3.5.2 | JQ45_RS10395 | -
OROTPT: Orotidine-5-phosphate pyrophosphate phosphoribosyltransferase | Orotate + 5-Phospho-alpha-D-ribose 1-diphosphate -> Orotidine 5-phosphate + Diphosphate | cytosol | 2.4.2.10 | JQ45_RS03975 | -
OMPDC: Orotidine-5-Phosphate Decarboxylase | H+ + Orotidine 5-phosphate -> CO2 + UMP | cytosol | 4.1.1.23 | JQ45_RS10710 | -
DHORD5: dihydroorotic acid (menaquinone-8) | (S)-dihydroorotate + Menaquinone 8 -> Menaquinol 8 + Orotate | cytosol | 1.3.5.2 | JQ45_RS10395 | -
YUMPS: yUMP synthetase | alpha-D-Ribose 5-phosphate + uracil <-> H2O + Pseudouridine 5-phosphate | cytosol | 4.2.1.70 | (JQ45_RS02485 and JQ45_RS05995) or unknown genes and JQ45_RS04380 and (JQ45_RS00130 or JQ45_RS08945) and JQ45_RS10055 and unknown gene) | -

Genes: JQ45_RS10730, JQ45_RS10720, JQ45_RS10715, JQ45_RS10025, JQ45_RS10395, JQ45_RS10725, JQ45_RS10710, JQ45_RS03975, JQ45_RS02485, JQ45_RS05995, JQ45_RS04380, JQ45_RS00130, JQ45_RS08945, JQ45_RS10055